Organism: Neiella litorisoli. Proteins placed by automatic annotation (unreviewed entries).

Other members. Genes: tyrA (IC617_07115, A0A8J6ULL4)

Pathway: L-tyrosine biosynthesis (amino-acid biosynthesis) in Neiella litorisoli.
